# Vesicle trafficking > endocytic trafficking > ubiquitylated cargo adaptation

Organism: Carpinus fangiana
Source: MapMan bin assignment (PLAZA 5.0)

Vesicle trafficking > endocytic trafficking > ubiquitylated cargo adaptation > ubiquitin adaptor protein (TOL) (7):
Cfa018401, Cfa002241, Cfa022136, Cfa002433, Cfa017081, Cfa016038, Cfa025321

Vesicle trafficking > endocytic trafficking > ubiquitylated cargo adaptation > cargo deubiquitination (4):
- Cfa015482
- Cfa015793
- Cfa009150
- Cfa019752

Identifier: 22.4.3
Parent bin: Vesicle trafficking > endocytic trafficking
Child terms with annotated genes: Vesicle trafficking > endocytic trafficking > ubiquitylated cargo adaptation > ubiquitin adaptor protein (TOL) (7); Vesicle trafficking > endocytic trafficking > ubiquitylated cargo adaptation > cargo deubiquitination (4)
